Phosphatidylserine biosynthesis in Schistosoma japonicum

Class: Phospholipid metabolism. Proteins placed by automatic annotation (unreviewed entries).

Member: L-serine-phosphatidylethanolamine phosphatidyltransferase (EC 2.7.8.29). Genes: EWB00_000788 (A0A4Z2DHW4)
  a 1,2-diacyl-sn-glycero-3-phosphoethanolamine + L-serine = a 1,2-diacyl-sn-glycero-3-phospho-L-serine + ethanolamine [RHEA:27606]
Member: L-serine-phosphatidylethanolamine phosphatidyltransferase (EC 2.7.8.29). Genes: Q5D9T7
  a 1,2-diacyl-sn-glycero-3-phosphoethanolamine + L-serine = a 1,2-diacyl-sn-glycero-3-phospho-L-serine + ethanolamine [RHEA:27606]
  1-hexadecanoyl-2-(4Z,7Z,10Z,13Z,16Z,19Z-docosahexaenoyl)-sn-glycero-3-phosphoethanolamine + L-serine = 1-hexadecanoyl-2-(4Z,7Z,10Z,13Z,16Z,19Z-docosahexaenoyl)-sn-glycero-3-phosphoserine + ethanolamine [RHEA:41488]
  1-octadecanoyl-2-(4Z,7Z,10Z,13Z,16Z,19Z-docosahexaenoyl)-sn-glycero-3-phosphoethanolamine + L-serine = 1-octadecanoyl-2-(4Z,7Z,10Z,13Z,16Z,19Z-docosahexaenoyl)-sn-glycero-3-phosphoserine + ethanolamine [RHEA:41492]
  1-hexadecanoyl-2-(9Z-octadecenoyl)-sn-glycero-3-phosphoethanolamine + L-serine = 1-hexadecanoyl-2-(9Z-octadecenoyl)-sn-glycero-3-phospho-L-serine + ethanolamine [RHEA:41484]
  1-octadecanoyl-2-(9Z-octadecenoyl)-sn-glycero-3-phosphoethanolamine + L-serine = 1-octadecanoyl-2-(9Z-octadecenoyl)-sn-glycero-3-phospho-L-serine + ethanolamine [RHEA:40795]
  1-(1Z-octadecenyl)-2-(5Z,8Z,11Z,14Z- eicosatetraenoyl)-sn-glycero-3-phosphoethanolamine + L-serine = 1-(1Z-octadecenyl)-2-(5Z,8Z,11Z,14Z-eicosatetraenoyl)-sn-glycero-3-phospho-L-serine + ethanolamine [RHEA:41604]
  1-(1Z-octadecenyl)-2-(9Z-octadecenoyl)-sn-glycero-3-phosphoethanolamine + L-serine = 1-(1Z-octadecenyl)-2-(9Z-octadecenoyl)-sn-glycero-3-phospho-L-serine + ethanolamine [RHEA:41600]
  1-(1Z-octadecenyl)-2-(4Z,7Z,10Z,13Z,16Z,19Z-docosahexaenoyl)-sn-glycero-3-phosphoethanolamine + L-serine = 1-(1Z-octadecenyl)-2-(4Z,7Z,10Z,13Z,16Z,19Z-docosahexaenoyl)-sn-glycero-3-phospho-L-serine + ethanolamine [RHEA:41496]
  1-octadecanoyl-2-(5Z,8Z,11Z,14Z)-eicosatetraenoyl-sn-glycero-3-phosphoethanolamine + L-serine = 1-octadecanoyl-2-(5Z,8Z,11Z,14Z)-eicosatetraenoyl-sn-glycero-3-phosphoserine + ethanolamine [RHEA:41500]
Member: L-serine-phosphatidylethanolamine phosphatidyltransferase (EC 2.7.8.29). Genes: EWB00_010905 (A0A4Z2DMH8)
  a 1,2-diacyl-sn-glycero-3-phosphoethanolamine + L-serine = a 1,2-diacyl-sn-glycero-3-phospho-L-serine + ethanolamine [RHEA:27606]
  1-(1Z-octadecenyl)-2-(4Z,7Z,10Z,13Z,16Z,19Z-docosahexaenoyl)-sn-glycero-3-phosphoethanolamine + L-serine = 1-(1Z-octadecenyl)-2-(4Z,7Z,10Z,13Z,16Z,19Z-docosahexaenoyl)-sn-glycero-3-phospho-L-serine + ethanolamine [RHEA:41496]
  1-octadecanoyl-2-(5Z,8Z,11Z,14Z)-eicosatetraenoyl-sn-glycero-3-phosphoethanolamine + L-serine = 1-octadecanoyl-2-(5Z,8Z,11Z,14Z)-eicosatetraenoyl-sn-glycero-3-phosphoserine + ethanolamine [RHEA:41500]
  1-octadecanoyl-2-(9Z-octadecenoyl)-sn-glycero-3-phosphoethanolamine + L-serine = 1-octadecanoyl-2-(9Z-octadecenoyl)-sn-glycero-3-phospho-L-serine + ethanolamine [RHEA:40795]
  1-octadecanoyl-2-(4Z,7Z,10Z,13Z,16Z,19Z-docosahexaenoyl)-sn-glycero-3-phosphoethanolamine + L-serine = 1-octadecanoyl-2-(4Z,7Z,10Z,13Z,16Z,19Z-docosahexaenoyl)-sn-glycero-3-phosphoserine + ethanolamine [RHEA:41492]
  1-(1Z-octadecenyl)-2-(9Z-octadecenoyl)-sn-glycero-3-phosphoethanolamine + L-serine = 1-(1Z-octadecenyl)-2-(9Z-octadecenoyl)-sn-glycero-3-phospho-L-serine + ethanolamine [RHEA:41600]
  1-hexadecanoyl-2-(4Z,7Z,10Z,13Z,16Z,19Z-docosahexaenoyl)-sn-glycero-3-phosphoethanolamine + L-serine = 1-hexadecanoyl-2-(4Z,7Z,10Z,13Z,16Z,19Z-docosahexaenoyl)-sn-glycero-3-phosphoserine + ethanolamine [RHEA:41488]
  1-(1Z-octadecenyl)-2-(5Z,8Z,11Z,14Z- eicosatetraenoyl)-sn-glycero-3-phosphoethanolamine + L-serine = 1-(1Z-octadecenyl)-2-(5Z,8Z,11Z,14Z-eicosatetraenoyl)-sn-glycero-3-phospho-L-serine + ethanolamine [RHEA:41604]
  1-hexadecanoyl-2-(9Z-octadecenoyl)-sn-glycero-3-phosphoethanolamine + L-serine = 1-hexadecanoyl-2-(9Z-octadecenoyl)-sn-glycero-3-phospho-L-serine + ethanolamine [RHEA:41484]
